Protoporphyrin-IX biosynthesis in Shewanella violacea DSS12

Class: Porphyrin-containing compound metabolism. Proteins placed by automatic annotation (unreviewed entries).

Sub-pathway: 5-aminolevulinate from L-glutamyl-tRNA(Glu)
Step 1 of 2: glutamyl-tRNA reductase (EC 1.2.1.70). Genes: hemA (SVI_3383, D4ZBF9)
  (S)-4-amino-5-oxopentanoate + tRNA(Glu) + NADP(+) = L-glutamyl-tRNA(Glu) + NADPH + H(+) [RHEA:12344]
Step 2 of 2: glutamate-1-semialdehyde 2,1-aminomutase (EC 5.4.3.8). Genes: hemL-1 (SVI_0895, D4ZGR7)
  (S)-4-amino-5-oxopentanoate = 5-aminolevulinate [RHEA:14265]

Sub-pathway: coproporphyrinogen-III from 5-aminolevulinate
Step 1 of 4: porphobilinogen synthase (EC 4.2.1.24). Genes: hemB (SVI_3815, D4ZCP1)
  2 5-aminolevulinate = porphobilinogen + 2 H2O + H(+) [RHEA:24064]
Step 2 of 4: hydroxymethylbilane synthase (EC 2.5.1.61). Genes: hemC (SVI_3841, D4ZCR7)
  4 porphobilinogen + H2O = hydroxymethylbilane + 4 NH4(+) [RHEA:13185]
Step 3 of 4: uroporphyrinogen-III synthase (EC 4.2.1.75). Genes: hemD (SVI_3842, D4ZCR8)
  hydroxymethylbilane = uroporphyrinogen III + H2O [RHEA:18965]
Step 4 of 4: uroporphyrinogen decarboxylase (EC 4.1.1.37). Genes: hemE (SVI_3909, D4ZCY5)
  uroporphyrinogen III + 4 H(+) = coproporphyrinogen III + 4 CO2 [RHEA:19865]

Sub-pathway: protoporphyrinogen-IX from coproporphyrinogen-III (AdoMet route)
Step 1 of 1: coproporphyrinogen dehydrogenase (EC 1.3.98.3). Genes: hemN (SVI_0082, D4ZDD1)
  coproporphyrinogen III + 2 S-adenosyl-L-methionine = protoporphyrinogen IX + 2 5'-deoxyadenosine + 2 L-methionine + 2 CO2 [RHEA:15425]

Sub-pathway: protoporphyrinogen-IX from coproporphyrinogen-III (O2 route)
Step 1 of 1: coproporphyrinogen oxidase (EC 1.3.3.3). Genes: hemF (SVI_0070, D4ZDB9)
  coproporphyrinogen III + O2 + 2 H(+) = protoporphyrinogen IX + 2 CO2 + 2 H2O [RHEA:18257]

Sub-pathway: protoporphyrin-IX from protoporphyrinogen-IX
Step 1 of 1: protoporphyrinogen IX dehydrogenase (quinone) (EC 1.3.5.3). Genes: hemG (SVI_0056, D4ZDA5)
  protoporphyrinogen IX + 3 a quinone = protoporphyrin IX + 3 a quinol [RHEA:65032]
  protoporphyrinogen IX + 3 a menaquinone = protoporphyrin IX + 3 a menaquinol [RHEA:27409]
  protoporphyrinogen IX + 3 a ubiquinone = protoporphyrin IX + 3 a ubiquinol [RHEA:63936]
